A KEGG organism pathway
Organism: Delphinapterus leucas (beluga whale) (Eukaryotes > Animals > Mammals > Artiodactyla)
Genes are placed on KEGG's reference pathway by orthology. The organism may not use every step.

Reaction sequence 1
1. Palmitoyl-CoA => 3-Dehydrosphinganine. Palmitoyl-CoA + L-Serine <=> 3-Dehydrosphinganine + CoA + CO2 (R01281, EC 2.3.1.50). Catalysed by serine palmitoyltransferase: SPTLC1 (111167643), SPTLC2 (111176208), SPTLC3 (111185010).
2. 3-Dehydrosphinganine => Sphinganine. Sphinganine + NADP+ <=> 3-Dehydrosphinganine + NADPH + H+ (R02978, EC 1.1.1.102). Catalysed by 3-dehydrosphinganine reductase: KDSR (111180198).
3. Sphinganine => Dihydroceramide. Acyl-CoA + Sphinganine <=> CoA + Dihydroceramide (R06517, EC 2.3.1.291, 2.3.1.297, 2.3.1.298, 2.3.1.299). Catalysed by sphingoid base N-stearoyltransferase: CERS1 (111166519); sphingoid base N-palmitoyltransferase: CERS6 (111172828), CERS5 (111174012); very-long-chain ceramide synthase: CERS4 (111165990), CERS2 (111169745); very-long-chain ceramide synthase / ultra-long-chain ceramide synthase: CERS3 (111187344).
4. Dihydroceramide => N-Acylsphingosine. Dihydroceramide + 2 Ferrocytochrome b5 + Oxygen + 2 H+ <=> N-Acylsphingosine + 2 Ferricytochrome b5 + 2 H2O (R06519, EC 1.14.19.17). Catalysed by sphingolipid 4-desaturase/C4-monooxygenase: DEGS2 (111176088), DEGS1 (111177510).
5. N-Acylsphingosine => Sphingosine. N-Acylsphingosine + H2O <=> Fatty acid + Sphingosine (R01494, EC 3.5.1.23). Catalysed by alkaline ceramidase: ACER1 (111166135), ACER2 (111174701); acid ceramidase: ASAH1 (111173434); neutral ceramidase: ASAH2 (111172537).

Reaction sequence 2
1. N-Acylsphingosine => Glucosylceramide. UDP-glucose + N-Acylsphingosine <=> UDP + Glucosylceramide (R01497, EC 2.4.1.80). Catalysed by ceramide glucosyltransferase: UGCG (111177327).
2. Glucosylceramide => Lactosylceramide. Glucosylceramide + UDP-alpha-D-galactose <=> Lactosylceramide + UDP (R03354, EC 2.4.1.274). Catalysed by beta-1,4-galactosyltransferase 6: 111181500, B4GALT6 (111181502); beta-1,4-galactosyltransferase 5: 111172038, B4GALT5 (111186650).

Reaction sequence 3
1. Sphingosine => Sphingosine 1-phosphate. Sphingosine + ATP <=> Sphingosine 1-phosphate + ADP (R01926, EC 2.7.1.91). Catalysed by sphingosine kinase: SPHK2 (111180657), SPHK1 (111182791).
2. Sphingosine 1-phosphate => Ethanolamine phosphate. Sphingosine 1-phosphate <=> Ethanolamine phosphate + Hexadecenal (R06516, EC 4.1.2.27). Catalysed by sphinganine-1-phosphate aldolase: SGPL1 (111183476).

Reaction sequence 4
1. N-Acylsphingosine => Galactosylceramide. UDP-alpha-D-galactose + N-Acylsphingosine <=> UDP + Galactosylceramide (R01500, EC 2.4.1.47). Catalysed by ceramide galactosyltransferase: UGT8 (111186063).
2. Galactosylceramide => Sulfatide. 3'-Phosphoadenylyl sulfate + Galactosylceramide <=> Adenosine 3',5'-bisphosphate + Sulfatide (R04017, EC 2.8.2.11). Catalysed by galactosylceramide sulfotransferase: GAL3ST1 (111162790).
3. New starting compound: 1-Alkyl-2-acylglycerol => Galactosyl-1-alkyl-2-acylglycerol. 1-Alkyl-2-acylglycerol + UDP-alpha-D-galactose <=> Galactosyl-1-alkyl-2-acylglycerol + UDP (R10804, EC 2.4.1.47). Catalysed by ceramide galactosyltransferase: UGT8.
4. Galactosyl-1-alkyl-2-acylglycerol => Seminolipid. 3'-Phosphoadenylyl sulfate + Galactosyl-1-alkyl-2-acylglycerol <=> Adenosine 3',5'-bisphosphate + Seminolipid (R10805, EC 2.8.2.11). Catalysed by galactosylceramide sulfotransferase: GAL3ST1.

Further reactions
Dihydroceramide => Sphinganine. Dihydroceramide + H2O <=> Fatty acid + Sphinganine (R06518, EC 3.5.1.23). Catalysed by dihydroceramidase: ACER3 (111184895); acid ceramidase: ASAH1; neutral ceramidase: ASAH2.
Sphinganine => Sphinganine 1-phosphate. ATP + Sphinganine <=> ADP + Sphinganine 1-phosphate (R02976, EC 2.7.1.91). Catalysed by sphingosine kinase: SPHK2, SPHK1.
Sphinganine 1-phosphate => Ethanolamine phosphate. Sphinganine 1-phosphate <=> Ethanolamine phosphate + Hexadecanal (R02464, EC 4.1.2.27). Catalysed by sphinganine-1-phosphate aldolase: SGPL1.
Sphinganine 1-phosphate => Sphinganine. Sphinganine 1-phosphate + H2O <=> Sphinganine + Orthophosphate (R06520, EC 3.1.3.4). Catalysed by phospholipid phosphatase: 111166071, PLPP2 (111170478), PLPP3 (111175860), PLPP1 (111186684); sphingosine-1-phosphate phosphatase 1: SGPP1 (111173079); sphingosine-1-phosphate phosphotase 2: SGPP2 (111171871).
Phytoceramide => Phytosphingosine. Phytoceramide + H2O <=> Fatty acid + Phytosphingosine (R06528, EC 3.5.1.23). Catalysed by acid ceramidase: ASAH1; neutral ceramidase: ASAH2.
N-Acylsphingosine => Ceramide 1-phosphate. ATP + N-Acylsphingosine <=> ADP + Ceramide 1-phosphate (R01495, EC 2.7.1.138). Catalysed by ceramide kinase: CERK (111186394).
Ceramide 1-phosphate => N-Acylsphingosine. Ceramide 1-phosphate + H2O <=> N-Acylsphingosine + Orthophosphate (R06522, EC 3.1.3.4). Catalysed by phospholipid phosphatase: 111166071, PLPP2, PLPP3, PLPP1; sphingosine-1-phosphate phosphatase 1: SGPP1; sphingosine-1-phosphate phosphotase 2: SGPP2.
Galactosylceramide => N-Acylsphingosine. Galactosylceramide + H2O <=> D-Galactose + N-Acylsphingosine (R03617, EC 3.2.1.46). Catalysed by galactosylceramidase: GALC (111176185).
Sphingomyelin => N-Acylsphingosine. Sphingomyelin + H2O <=> N-Acylsphingosine + Choline phosphate (R02541, EC 3.1.4.12). Catalysed by sphingomyelin phosphodiesterase: SMPD1 (111169136); sphingomyelin phosphodiesterase 2: SMPD2 (111164450); sphingomyelin phosphodiesterase 3: SMPD3 (111179597); sphingomyelin phosphodiesterase 4: SMPD4 (111162936); ectonucleotide pyrophosphatase/phosphodiesterase family member 7: ENPP7 (111182963), 111184989.
N-Acylsphingosine <=> Sphingomyelin. N-Acylsphingosine + Phosphatidylcholine <=> Sphingomyelin + 1,2-Diacyl-sn-glycerol (R08969, EC 2.7.8.27). Catalysed by sphingomyelin synthase / ceramide phosphoethanolamine synthase / phosphatidylethanolamine phospholipase C: SGMS2 (111171488), SGMS1 (111172536).
N-Acylsphingosine => Ceramide phosphoethanolamine. Phosphatidylethanolamine + N-Acylsphingosine <=> Ceramide phosphoethanolamine + 1,2-Diacyl-sn-glycerol (R13541, EC 2.7.8.48). Catalysed by sphingomyelin synthase / ceramide phosphoethanolamine synthase / phosphatidylethanolamine phospholipase C: SGMS2, SGMS1; ceramide phosphoethanolamine synthase / phosphatidylethanolamine phospholipase C: SAMD8 (111183540).
Digalactosylceramide => Galactosylceramide. Digalactosylceramide + H2O <=> Galactosylceramide + D-Galactose (R04019, EC 3.2.1.22). Catalysed by alpha-galactosidase: GLA (111178231).
Sulfatide => Galactosylceramide. Sulfatide + H2O <=> Galactosylceramide + Sulfate (R04856, EC 3.1.6.8). Catalysed by arylsulfatase A: ARSA (111186399).
Digalactosylceramide => Digalactosylceramide sulfate. 3'-Phosphoadenylyl sulfate + Digalactosylceramide <=> Adenosine 3',5'-bisphosphate + Digalactosylceramide sulfate (R05105, EC 2.8.2.11). Catalysed by galactosylceramide sulfotransferase: GAL3ST1.
Sphingosine => N-Acylsphingosine. Acyl-CoA + Sphingosine <=> CoA + N-Acylsphingosine (R01496, EC 2.3.1.291, 2.3.1.297, 2.3.1.298, 2.3.1.299). Catalysed by sphingoid base N-stearoyltransferase: CERS1; sphingoid base N-palmitoyltransferase: CERS6, CERS5; very-long-chain ceramide synthase: CERS4, CERS2; very-long-chain ceramide synthase / ultra-long-chain ceramide synthase: CERS3.
Sphingosine => Psychosine. UDP-alpha-D-galactose + Sphingosine <=> UDP + Psychosine (R01928, EC 2.4.1.47). Catalysed by ceramide galactosyltransferase: UGT8.
Psychosine => Sphingosine. Psychosine + H2O <=> D-Galactose + Sphingosine (R13179, EC 3.2.1.46). Catalysed by galactosylceramidase: GALC.
Glucosylceramide => N-Acylsphingosine. Glucosylceramide + H2O <=> D-Glucose + N-Acylsphingosine (R01498, EC 3.2.1.45). Catalysed by glucosylceramidase: GBA1 (111166973); non-lysosomal glucosylceramidase: GBA2 (111188004).
Lactosylceramide => Glucosylceramide. Lactosylceramide + H2O <=> Glucosylceramide + D-Galactose (R03355, EC 3.2.1.23). Catalysed by beta-galactosidase: GLB1 (111164324).
Lactosylceramide => Lactosylceramide sulfate. 3'-Phosphoadenylyl sulfate + Lactosylceramide <=> Adenosine 3',5'-bisphosphate + Lactosylceramide sulfate (R12960, EC 2.8.2.11). Catalysed by galactosylceramide sulfotransferase: GAL3ST1.
Lactosylceramide sulfate => Lactosylceramide. Lactosylceramide sulfate + H2O <=> Lactosylceramide + Sulfate (R12961, EC 3.1.6.8). Catalysed by arylsulfatase A: ARSA.
Lactosylceramide sulfate => Gangliotriaosylceramide-II3 sulfate. UDP-N-acetyl-D-galactosamine + Lactosylceramide sulfate <=> UDP + Gangliotriaosylceramide-II3 sulfate (R12962, EC 2.4.1.92). Catalysed by (N-Acetylneuraminyl)-galactosylglucosylceramide N-acetylgalactosaminyltransferase: B4GALNT1 (111173830).
Gangliotriaosylceramide-II3 sulfate => Lactosylceramide sulfate. Gangliotriaosylceramide-II3 sulfate + H2O <=> Lactosylceramide sulfate + N-Acetyl-D-galactosamine (R12963, EC 3.2.1.52). Catalysed by hexosaminidase: HEXA (111177794), HEXB (111185383).
Sphingosine 1-phosphate => Sphingosine. Sphingosine 1-phosphate + H2O <=> Sphingosine + Orthophosphate (R06521, EC 3.1.3.4). Catalysed by phospholipid phosphatase: 111166071, PLPP2, PLPP3, PLPP1; sphingosine-1-phosphate phosphatase 1: SGPP1; sphingosine-1-phosphate phosphotase 2: SGPP2.
GM4 => Galactosylceramide. Galactosylceramide + N-Acetylneuraminate <=> GM4 + H2O (R04018, EC 3.2.1.18). Catalysed by sialidase-1: NEU1 (111170690); sialidase-2/3/4: NEU2 (111172130), NEU4 (111172139), NEU3 (111184865).
Globoside => alpha-D-Galactosyl-(1->4)-beta-D-galactosyl-(1->4)-beta-D-glucosyl-(1<->1)-ceramide. alpha-D-Galactosyl-(1->4)-beta-D-galactosyl-(1->4)-beta-D-glucosyl-(1<->1)-ceramide + N-Acetyl-D-galactosamine <=> Globoside + H2O (R04184, EC 3.2.1.52). Catalysed by hexosaminidase: HEXA, HEXB.
alpha-D-Galactosyl-(1->4)-beta-D-galactosyl-(1->4)-beta-D-glucosyl-(1<->1)-ceramide => Lactosylceramide. alpha-D-Galactosyl-(1->4)-beta-D-galactosyl-(1->4)-beta-D-glucosyl-(1<->1)-ceramide + H2O <=> D-Galactose + Lactosylceramide (R03618, EC 3.2.1.22). Catalysed by alpha-galactosidase: GLA.
D-Galactosyl-N-acetyl-D-galactosaminyl-(N-acetylneuraminyl)-D-galactosyl-D-glucosylceramide => N-Acetyl-D-galactosaminyl-(N-acetylneuraminyl)-D-galactosyl-D-glucosylceramide. D-Galactosyl-N-acetyl-D-galactosaminyl-(N-acetylneuraminyl)-D-galactosyl-D-glucosylceramide + H2O <=> N-Acetyl-D-galactosaminyl-(N-acetylneuraminyl)-D-galactosyl-D-glucosylceramide + D-Galactose (R04633, EC 3.2.1.23). Catalysed by beta-galactosidase: GLB1.
N-Acetyl-D-galactosaminyl-(N-acetylneuraminyl)-D-galactosyl-D-glucosylceramide => GM3. N-Acetyl-D-galactosaminyl-(N-acetylneuraminyl)-D-galactosyl-D-glucosylceramide + H2O <=> GM3 + N-Acetyl-D-galactosamine (R04586, EC 3.2.1.52). Catalysed by hexosaminidase: HEXA, HEXB.
GM3 => Lactosylceramide. Lactosylceramide + N-Acetylneuraminate <=> GM3 + H2O (R03491, EC 3.2.1.18). Catalysed by sialidase-1: NEU1; sialidase-2/3/4: NEU2, NEU4, NEU3.
GA1 => GA2. GA1 + H2O <=> GA2 + D-Galactose (R05112, EC 3.2.1.23). Catalysed by beta-galactosidase: GLB1.
GA2 => Lactosylceramide. GA2 + H2O <=> Lactosylceramide + N-Acetyl-D-galactosamine (R03492, EC 3.2.1.52). Catalysed by hexosaminidase: HEXA, HEXB.
D-Glucosylsphingosine => Sphingosine. D-Glucosylsphingosine + H2O <=> D-Glucose + Sphingosine (R13178, EC 3.2.1.45). Catalysed by glucosylceramidase: GBA1; non-lysosomal glucosylceramidase: GBA2.

Other genes on the map
PSAP (111183484): prosaposin isoform X1 [K12382]
GM2A (111183117): ganglioside GM2 activator [K12383]

Name of this pathway: Sphingolipid metabolism - Delphinapterus leucas (beluga whale)
KEGG pathway dle00600
Class: Metabolism > Lipid metabolism

Modules complete in this genome
Lactosylceramide biosynthesis (M00066)
Sphingosine biosynthesis (M00099)
Sphingosine degradation (M00100)
Sulfoglycolipids biosynthesis, ceramide/1-alkyl-2-acylglycerol => sulfatide/seminolipid (M00067)
Ceramide biosynthesis (M00094)
